Lipid IV(A) biosynthesis in Frateuria terrea

Class: Glycolipid biosynthesis. Proteins placed by automatic annotation (unreviewed entries).

Sub-pathway: lipid IV(A) from (3R)-3-hydroxytetradecanoyl-[acyl-carrier-protein] and UDP-N-acetyl-alpha-D-glucosamine
Step 1 of 6: acyl-[acyl-carrier-protein]--UDP-N-acetylglucosamine O-acyltransferase (EC 2.3.1.129). Genes: lpxA (SAMN04487997_0959, A0A1H6REF5)
  a (3R)-hydroxyacyl-[ACP] + UDP-N-acetyl-alpha-D-glucosamine = a UDP-3-O-[(3R)-3-hydroxyacyl]-N-acetyl-alpha-D-glucosamine + holo-[ACP] [RHEA:67812]
Step 2 of 6: UDP-3-O-acyl-N-acetylglucosamine deacetylase (EC 3.5.1.108). Genes: lpxC (SAMN04487997_3400, A0A1H6Z0H3)
  a UDP-3-O-[(3R)-3-hydroxyacyl]-N-acetyl-alpha-D-glucosamine + H2O = a UDP-3-O-[(3R)-3-hydroxyacyl]-alpha-D-glucosamine + acetate [RHEA:67816]
Step 4 of 6: UDP-2,3-diacylglucosamine diphosphatase (EC 3.6.1.54). Genes: lpxH (SAMN04487997_0507, A0A1H6QBQ5)
  UDP-2-N,3-O-bis[(3R)-3-hydroxytetradecanoyl]-alpha-D-glucosamine + H2O = 2-N,3-O-bis[(3R)-3-hydroxytetradecanoyl]-alpha-D-glucosaminyl 1-phosphate + UMP + 2 H(+) [RHEA:25213]
Step 6 of 6: tetraacyldisaccharide 4'-kinase (EC 2.7.1.130). Genes: lpxK (SAMN04487997_1747, A0A1H6U4I1)
  a lipid A disaccharide + ATP = a lipid IVA + ADP + H(+) [RHEA:67840]
